Organism: Mycolicibacterium hippocampi. Proteins placed by automatic annotation (unreviewed entries).

Other members. Genes: dop (MHIP_41340, A0A7I9ZRH8), pup (MHIP_41330, A0A7I9ZRI1), pafA (MHIP_41220, A0A7I9ZS03), prcB (MHIP_41320, A0A7I9ZS12), prcA (MHIP_41310, A0A7I9ZSJ8), pup (HLY00_1858, A0A850PMN0), pafA (HLY00_1871, A0A850PND9), prcB (HLY00_1859, A0A850PNI1), HLY00_1857 (A0A850PSP9), prcA (HLY00_1860, A0A850PUY3)

Pathway: proteasomal Pup-dependent pathway (protein degradation) in Mycolicibacterium hippocampi.
